Pathway: Citrate cycle (TCA cycle) - Bombus huntii (Hunt bumble bee)
KEGG pathway bhun00020
Organism: Bombus huntii (Hunt bumble bee) (Eukaryotes > Animals > Insects > Hymenoptera)
Derived from the reference map by orthology, which does not show that the pathway is active here.
Class: Metabolism > Carbohydrate metabolism

The citrate cycle (TCA cycle, Krebs cycle) is an important aerobic pathway for the final steps of the oxidation of carbohydrates and fatty acids. The cycle starts with acetyl-CoA, the activated form of acetate, derived from glycolysis and pyruvate oxidation for carbohydrates and from beta oxidation of fatty acids. The two-carbon acetyl group in acetyl-CoA is transferred to the four-carbon compound of oxaloacetate to form the six-carbon compound of citrate. In a series of reactions two carbons in citrate are oxidized to CO2 and the reaction pathway supplies NADH for use in the oxidative phosphorylation and other metabolic processes. The pathway also supplies important precursor metabolites including 2-oxoglutarate. At the end of the cycle the remaining four-carbon part is transformed back to oxaloacetate. According to the genome sequence data, many organisms seem to lack genes for the full cycle, but contain genes for specific segments.

## Citrate cycle (TCA cycle, Krebs cycle) (module M00009, complete in this genome)
(1) Acetyl-CoA + Oxaloacetate <=> Citrate. Citrate + CoA <=> Acetyl-CoA + H2O + Oxaloacetate (R00351, EC 2.3.3.1). Catalysed by citrate synthase: 126870842, 126870843, 126878198.
(2) Citrate <=> Isocitrate. Citrate <=> cis-Aconitate + H2O (R01325, EC 4.2.1.3). Catalysed by aconitate hydratase: 126870036, 126873057. Then: Isocitrate <=> cis-Aconitate + H2O (R01900, EC 4.2.1.3). Catalysed by aconitate hydratase: 126870036, 126873057. Alternatively: Citrate <=> Isocitrate (R01324, EC 4.2.1.3). Catalysed by aconitate hydratase: 126870036, 126873057.
(3) Isocitrate => 2-Oxoglutarate. Isocitrate + NADP+ <=> Oxalosuccinate + NADPH + H+ (R01899, EC 1.1.1.42). Catalysed by isocitrate dehydrogenase: Idh (126863637). Then: Oxalosuccinate <=> 2-Oxoglutarate + CO2 (R00268, EC 1.1.1.42). Catalysed by isocitrate dehydrogenase: Idh. Alternatively: Isocitrate + NADP+ <=> 2-Oxoglutarate + CO2 + NADPH + H+ (R00267, EC 1.1.1.42). Catalysed by isocitrate dehydrogenase: Idh. Alternatively: Isocitrate + NAD+ <=> 2-Oxoglutarate + CO2 + NADH + H+ (R00709, EC 1.1.1.41). Catalysed by isocitrate dehydrogenase (NAD+): Idh3b (126869441), Idh3g (126870879), Idh3a (126878287).
(4) 2-Oxoglutarate + Enzyme N6-(lipoyl)lysine => [Dihydrolipoyllysine-residue succinyltransferase] S-succinyldihydrolipoyllysine. 2-Oxoglutarate + Thiamin diphosphate <=> 3-Carboxy-1-hydroxypropyl-ThPP + CO2 (R00621, EC 1.2.4.2). Catalysed by 2-oxoglutarate dehydrogenase E1 component: 126865890, Nc73EF (126866621). Then: 3-Carboxy-1-hydroxypropyl-ThPP + Enzyme N6-(lipoyl)lysine <=> [Dihydrolipoyllysine-residue succinyltransferase] S-succinyldihydrolipoyllysine + Thiamin diphosphate (R03316, EC 1.2.4.2). Catalysed by 2-oxoglutarate dehydrogenase E1 component: 126865890, Nc73EF. Alternatively: 2-Oxoglutarate + Enzyme N6-(lipoyl)lysine <=> [Dihydrolipoyllysine-residue succinyltransferase] S-succinyldihydrolipoyllysine + CO2 (R01700, EC 1.2.4.2). Catalysed by 2-oxoglutarate dehydrogenase E1 component: 126865890, Nc73EF.
(5) [Dihydrolipoyllysine-residue succinyltransferase] S-succinyldihydrolipoyllysine <=> Succinyl-CoA + Enzyme N6-(dihydrolipoyl)lysine. Succinyl-CoA + Enzyme N6-(dihydrolipoyl)lysine <=> CoA + [Dihydrolipoyllysine-residue succinyltransferase] S-succinyldihydrolipoyllysine (R02570, EC 2.3.1.61). Catalysed by 2-oxoglutarate dehydrogenase E2 component (dihydrolipoamide succinyltransferase): 126871934.
(6) Enzyme N6-(dihydrolipoyl)lysine <=> Enzyme N6-(lipoyl)lysine. Enzyme N6-(dihydrolipoyl)lysine + NAD+ <=> Enzyme N6-(lipoyl)lysine + NADH + H+ (R07618, EC 1.8.1.4). Catalysed by dihydrolipoyl dehydrogenase: 126871134.
(7) Succinyl-CoA <=> Succinate. GTP + Succinate + CoA <=> GDP + Orthophosphate + Succinyl-CoA (R00432, EC 6.2.1.4). Catalysed by succinyl-CoA synthetase alpha subunit: Scsalpha1 (126867448); succinyl-CoA synthetase beta subunit: 126870066, 126870071, ScsbetaG (126872914). Alternatively: ITP + Succinate + CoA <=> IDP + Orthophosphate + Succinyl-CoA (R00727, EC 6.2.1.4). Catalysed by succinyl-CoA synthetase alpha subunit: Scsalpha1; succinyl-CoA synthetase beta subunit: 126870066, 126870071, ScsbetaG.
(8) Succinate <=> Fumarate. Quinone + Succinate <=> Hydroquinone + Fumarate (R02164, EC 1.3.5.1). Catalysed by succinate dehydrogenase (ubiquinone) flavoprotein subunit: 126864575, SdhA (126864941); succinate dehydrogenase (ubiquinone) iron-sulfur subunit: SdhB (126864455), 126865010; succinate dehydrogenase (ubiquinone) cytochrome b560 subunit: 126872993; succinate dehydrogenase (ubiquinone) membrane anchor subunit: SdhD (126871004).
(9) Fumarate <=> (S)-Malate. (S)-Malate <=> Fumarate + H2O (R01082, EC 4.2.1.2). Catalysed by fumarate hydratase, class II: 126866524.
(10) (S)-Malate <=> Oxaloacetate. (S)-Malate + NAD+ <=> Oxaloacetate + NADH + H+ (R00342, EC 1.1.1.37). Catalysed by malate dehydrogenase: Mdh1 (126867711), 126873880; malate dehydrogenase: 126869816, 126872581, Mdh2 (126873905).

## Pyruvate oxidation, pyruvate => acetyl-CoA (module M00307, complete in this genome)
(1) Pyruvate + Thiamin diphosphate => 2-(alpha-Hydroxyethyl)thiamine diphosphate. Pyruvate + Thiamin diphosphate <=> 2-(alpha-Hydroxyethyl)thiamine diphosphate + CO2 (R00014, EC 1.2.4.1). Catalysed by pyruvate dehydrogenase E1 component subunit alpha: 126866262, 126870953; pyruvate dehydrogenase E1 component subunit beta: Pdhb (126868941).
(2) 2-(alpha-Hydroxyethyl)thiamine diphosphate + Enzyme N6-(lipoyl)lysine <=> [Dihydrolipoyllysine-residue acetyltransferase] S-acetyldihydrolipoyllysine + Thiamin diphosphate (R03270, EC 1.2.4.1). Catalysed by pyruvate dehydrogenase E1 component subunit alpha: 126866262, 126870953; pyruvate dehydrogenase E1 component subunit beta: Pdhb.
(3) [Dihydrolipoyllysine-residue acetyltransferase] S-acetyldihydrolipoyllysine <=> Acetyl-CoA + Enzyme N6-(dihydrolipoyl)lysine. Acetyl-CoA + Enzyme N6-(dihydrolipoyl)lysine <=> CoA + [Dihydrolipoyllysine-residue acetyltransferase] S-acetyldihydrolipoyllysine (R02569, EC 2.3.1.12). Catalysed by pyruvate dehydrogenase E2 component (dihydrolipoyllysine-residue acetyltransferase): muc (126863928), 126873031.
- Alternative to steps 1-3: Pyruvate => Acetyl-CoA. Pyruvate + CoA + NAD+ <=> Acetyl-CoA + CO2 + NADH + H+ (R00209, EC 1.2.1.104). Catalysed by pyruvate dehydrogenase E1 component subunit alpha: 126866262, 126870953; pyruvate dehydrogenase E1 component subunit beta: Pdhb; dihydrolipoyl dehydrogenase: 126871134; pyruvate dehydrogenase E2 component (dihydrolipoyllysine-residue acetyltransferase): muc, 126873031.
(4) Enzyme N6-(dihydrolipoyl)lysine <=> Enzyme N6-(lipoyl)lysine. Reaction R07618 (126871134), as in step 6 of module M00009.

## Further reactions
- Acetyl-CoA + Oxaloacetate <=> Citrate. ATP + Citrate + CoA <=> ADP + Orthophosphate + Acetyl-CoA + Oxaloacetate (R00352, EC 2.3.3.8). Catalysed by ATP citrate (pro-S)-lyase: ATPCL (126873266).
- Oxaloacetate => Phosphoenolpyruvate. GTP + Oxaloacetate <=> GDP + Phosphoenolpyruvate + CO2 (R00431, EC 4.1.1.32). Catalysed by phosphoenolpyruvate carboxykinase (GTP): 126865137.
- Oxaloacetate => Phosphoenolpyruvate. ITP + Oxaloacetate <=> IDP + Phosphoenolpyruvate + CO2 (R00726, EC 4.1.1.32). Catalysed by phosphoenolpyruvate carboxykinase (GTP): 126865137.
- Pyruvate => Oxaloacetate. ATP + Pyruvate + HCO3- <=> ADP + Orthophosphate + Oxaloacetate (R00344, EC 6.4.1.1). Catalysed by pyruvate carboxylase: PCB (126872422).

## Modules complete in this genome
- Citrate cycle, first carbon oxidation, oxaloacetate => 2-oxoglutarate (M00010)
- Citrate cycle, second carbon oxidation, 2-oxoglutarate => oxaloacetate (M00011)
- Gluconeogenesis, oxaloacetate => fructose-6P (M00003)
- Citrate cycle (TCA cycle, Krebs cycle) (M00009)
- Pyruvate oxidation, pyruvate => acetyl-CoA (M00307)
